Organism: Corynebacterium terpenotabidum Y-11. Proteins placed by automatic annotation (unreviewed entries).

Sub-pathway: L-serine from 3-phospho-D-glycerate
Step 1 of 3: phosphoglycerate dehydrogenase (EC 1.1.1.95); 2-oxoglutarate reductase (EC 1.1.1.399). Genes: A606_07170 (S4XEW8)
  (2R)-3-phosphoglycerate + NAD(+) = 3-phosphooxypyruvate + NADH + H(+) [RHEA:12641]
  (R)-2-hydroxyglutarate + NAD(+) = 2-oxoglutarate + NADH + H(+) [RHEA:49612]
Step 2 of 3: phosphoserine transaminase (EC 2.6.1.52). Genes: serC (A606_02830, S4XCI4)
  O-phospho-L-serine + 2-oxoglutarate = 3-phosphooxypyruvate + L-glutamate [RHEA:14329]
  4-(phosphooxy)-L-threonine + 2-oxoglutarate = (R)-3-hydroxy-2-oxo-4-phosphooxybutanoate + L-glutamate [RHEA:16573]
Step 3 of 3: phosphoserine phosphatase (EC 3.1.3.3). Genes: A606_03200 (S4XI46)
  O-phospho-D-serine + H2O = D-serine + phosphate [RHEA:24873]
  O-phospho-L-serine + H2O = L-serine + phosphate [RHEA:21208]

Pathway: L-serine biosynthesis (amino-acid biosynthesis) in Corynebacterium terpenotabidum Y-11.
